Organism: Mycobacterium gordonae. Proteins placed by automatic annotation (unreviewed entries).

Other members. Genes: AWC08_14245 (A0A1X1XAG1)

Pathway: cell wall polysaccharide biosynthesis (cell wall biogenesis) in Mycobacterium gordonae.
